GMP biosynthesis in Clostridium cellulovorans 743B

Class: Purine metabolism. Proteins placed by automatic annotation (unreviewed entries).

Sub-pathway: GMP from XMP (L-Gln route)
Step 1 of 1: GMP synthase (glutamine-hydrolyzing) (EC 6.3.5.2). Genes: guaA (Clocel_2961, D9SSZ1)
  XMP + L-glutamine + ATP + H2O = GMP + L-glutamate + AMP + diphosphate + 2 H(+) [RHEA:11680]
